Ether lipid metabolism - Taurulus bubalis (long-spined sea-scorpion)
KEGG pathway tbu00565
Organism: Taurulus bubalis (long-spined sea-scorpion)
Projected from a reference pathway through KEGG orthologs, so not all of it need apply to this organism.
Only part of this genome's gene assignments is listed here.
Class: Metabolism > Lipid metabolism

[Reactions]
- 1-(1-Alkenyl)-sn-glycero-3-phosphocholine => sn-Glycero-3-phosphocholine. 1-(1-Alkenyl)-sn-glycero-3-phosphocholine + H2O <=> Aldehyde + sn-Glycero-3-phosphocholine (R02745, EC 3.3.2.2). Catalysed by alkenylglycerophosphocholine hydrolase: tmem86a (306740971), tmem86b (306749368).
- sn-Glycero-3-phosphoethanolamine => 1-(1-Alkenyl)-sn-glycero-3-phosphoethanolamine. 1-(1-Alkenyl)-sn-glycero-3-phosphoethanolamine + H2O <=> Aldehyde + sn-Glycero-3-phosphoethanolamine (R03415, EC 3.3.2.2). Catalysed by alkenylglycerophosphocholine hydrolase: tmem86a, tmem86b.
- O-1-Alk-1-enyl-2-acyl-sn-glycero-3-phosphoethanolamine => 1-(1-Alkenyl)-sn-glycero-3-phosphoethanolamine. O-1-Alk-1-enyl-2-acyl-sn-glycero-3-phosphoethanolamine + H2O <=> 1-(1-Alkenyl)-sn-glycero-3-phosphoethanolamine + Carboxylate (R07379, EC 3.1.1.4). Catalysed by secretory phospholipase A2: pla2g12a (306737673), pla2g12b (306738371), pla2g10 (306749911), LOC306751162 (306751162); cytosolic phospholipase A2: pla2g4ab (306739549); calcium-independent phospholipase A2: pla2g6 (306737685).
- 1-(1-Alkenyl)-sn-glycero-3-phosphoethanolamine => 1-(1-Alkenyl)-sn-glycerol. 1-(1-Alkenyl)-sn-glycero-3-phosphoethanolamine + H2O <=> 1-(1-Alkenyl)-sn-glycerol + Ethanolamine phosphate (R07380, EC 3.1.4.-). Catalysed by ectonucleotide pyrophosphatase/phosphodiesterase family member 6: enpp6 (306746028).
- 1-(1-Alkenyl)-sn-glycero-3-phosphoethanolamine => 1-(1-Alkenyl)-sn-glycero-3-phosphate. 1-(1-Alkenyl)-sn-glycero-3-phosphoethanolamine + H2O <=> 1-(1-Alkenyl)-sn-glycero-3-phosphate + Ethanolamine (R07388, EC 3.1.4.39). Catalysed by ectonucleotide pyrophosphatase/phosphodiesterase family member 2: enpp2 (306745213), enpp2l (306748825); lysophospholipase D: gdpd1 (306742696), gdpd3a (306749824).
- O-1-Alk-1-enyl-2-acyl-sn-glycero-3-phosphoethanolamine => 2-Acyl-1-(1-alkenyl)-sn-glycero-3-phosphate. O-1-Alk-1-enyl-2-acyl-sn-glycero-3-phosphoethanolamine + H2O <=> 2-Acyl-1-(1-alkenyl)-sn-glycero-3-phosphate + Ethanolamine (R07385, EC 3.1.4.4). Catalysed by phospholipase D1/2: pld1a (306746478), pld1b (306751060), pld2 (306753151); phospholipase D3/4: pld3 (306742964).
- 2-Acetyl-1-alkyl-sn-glycero-3-phosphocholine => 1-Organyl-2-lyso-sn-glycero-3-phosphocholine. 2-Acetyl-1-alkyl-sn-glycero-3-phosphocholine + H2O <=> 1-Organyl-2-lyso-sn-glycero-3-phosphocholine + Acetate (R04452, EC 3.1.1.47). Catalysed by platelet-activating factor acetylhydrolase IB subunit beta/gamma: pafah1b3 (306744375), pafah1b2 (306754166).
- 1-Radyl-2-acyl-sn-glycero-3-phosphocholine => 1-Organyl-2-lyso-sn-glycero-3-phosphocholine. 1-Radyl-2-acyl-sn-glycero-3-phosphocholine + H2O <=> 1-Organyl-2-lyso-sn-glycero-3-phosphocholine + Carboxylate (R07387, EC 3.1.1.4). Catalysed by secretory phospholipase A2: pla2g12a, pla2g12b, pla2g10, LOC306751162; cytosolic phospholipase A2: pla2g4ab; calcium-independent phospholipase A2: pla2g6.
- 2-Acyl-1-alkyl-sn-glycero-3-phosphate => 1-Alkyl-2-acylglycerol. 2-Acyl-1-alkyl-sn-glycero-3-phosphate + H2O <=> 1-Alkyl-2-acylglycerol + Orthophosphate (R04162, EC 3.1.3.4). Catalysed by phospholipid phosphatase: LOC306734447 (306734447), plpp2b (306738662), plpp3 (306739179), LOC306740495 (306740495), LOC306748014 (306748014), ppap2d (306750421), plpp1a (306751258).
- Galactosyl-1-alkyl-2-acylglycerol => Seminolipid. 3'-Phosphoadenylyl sulfate + Galactosyl-1-alkyl-2-acylglycerol <=> Adenosine 3',5'-bisphosphate + Seminolipid (R10805, EC 2.8.2.11). Catalysed by galactosylceramide sulfotransferase: gal3st1a (306740078).
